Cell cycle organisation > cytokinesis > cell-plate formation > cell-plate-SNARE assembly protein (SEC11/KEULE)
Allium sativum, MapMan bin assignment (PLAZA 5.0)

Identifier: 13.4.2.4
Parent bin: Cell cycle organisation > cytokinesis > cell-plate formation

Genes assigned to this bin (4):
Asa3G02954, Asa7G00690, Asa6G03131, Asa8G05927
